One subsystem of Aeromonas_bestiarum_S9_bc9_testmultiplegenomes (TheMEMOLab/SalmonMicrobialGenomeAtlas_SMGA), a genome-scale metabolic model of Aeromonas bestiarum: 14 reactions and 15 genes.
The model file names no subsystems; reactions are grouped by the subsystem or pathway that their identifiers have in BiGG, VMH, KEGG or MetaCyc, so a group may be only a fragment of its pathway.

1. chitobiose N acetylglucosaminohydrolase, EC 3.2.1.52
   H2O + N,N'-diacetylchitobiose => 2 N-Acetyl-D-glucosamine  (cytosol)
   Genes: Aeromonas_bestiarum_S9_bc9__testmultiplegenomes.RAST.CDS.381 or Aeromonas_bestiarum_S9_bc9__testmultiplegenomes.RAST.CDS.2022

2. ATP N acetyl D glucosamine 6 phosphotransferase, EC 2.7.1.59
   ATP + N-Acetyl-D-glucosamine => H+ + ADP + N-Acetyl-D-glucosamine 6-phosphate  (cytosol)
   Genes: Aeromonas_bestiarum_S9_bc9__testmultiplegenomes.RAST.CDS.2363

3. N Acetyl D glucosamine 6 phosphate amidohydrolase, EC 3.5.1.25
   H2O + N-Acetyl-D-glucosamine 6-phosphate <=> Acetate + D-Glucosamine 6-phosphate  (cytosol)
   Genes: Aeromonas_bestiarum_S9_bc9__testmultiplegenomes.RAST.CDS.2025 or Aeromonas_bestiarum_S9_bc9__testmultiplegenomes.RAST.CDS.2861

4. D glucosamine 6 phosphate aminohydrolase ketol isomerizing, EC 3.5.99.6
   H2O + D-Glucosamine 6-phosphate => Ammonium + D-Fructose 6-phosphate  (cytosol)
   Genes: Aeromonas_bestiarum_S9_bc9__testmultiplegenomes.RAST.CDS.2024

5. D Glucosamine 1 phosphate 1 6 phosphomutase, EC 5.4.2.10
   D-Glucosamine 1-phosphate <=> D-Glucosamine 6-phosphate  (cytosol)
   Genes: Aeromonas_bestiarum_S9_bc9__testmultiplegenomes.RAST.CDS.180

6. phosphoenolpyruvate N acetyl D mannosamine C 1 carboxyvinyltransferase phosphate hydrolysing 2 carboxy 2 oxoethyl forming, EC 2.5.1.56, 4.1.3.19
   H2O + Phosphoenolpyruvate + N-Acetyl-D-mannosamine => Phosphate + N-Acetylneuraminate  (cytosol)
   Genes: Aeromonas_bestiarum_S9_bc9__testmultiplegenomes.RAST.CDS.1817 or Aeromonas_bestiarum_S9_bc9__testmultiplegenomes.RAST.CDS.579

7. CTP N acetylneuraminate cytidylyltransferase, EC 2.7.7.43
   CTP + N-Acetylneuraminate => H+ + Diphosphate + CMP-N-acetylneuraminate  (cytosol)
   Genes: Aeromonas_bestiarum_S9_bc9__testmultiplegenomes.RAST.CDS.1816

8. UDP N acetylmuramate NADP plus oxidoreductase, EC 1.1.1.158, 1.3.1.98
   NADP+ + UDP-N-acetylmuramate <=> H+ + NADPH + UDP-N-acetyl-3-O-(1-carboxyvinyl)-D-glucosamine  (cytosol)
   Genes: Aeromonas_bestiarum_S9_bc9__testmultiplegenomes.RAST.CDS.3914

9. Acetyl CoA D glucosamine 1 phosphate N acetyltransferase, EC 2.3.1.157
   Acetyl-CoA + D-Glucosamine 1-phosphate => H+ + CoA + N-Acetyl-D-glucosamine 1-phosphate  (cytosol)
   Genes: Aeromonas_bestiarum_S9_bc9__testmultiplegenomes.RAST.CDS.3647 and Aeromonas_bestiarum_S9_bc9__testmultiplegenomes.RAST.CDS.3647

10. UTP N acetyl alpha D glucosamine 1 phosphate uridylyltransferase, EC 2.7.7.23
   UTP + N-Acetyl-D-glucosamine 1-phosphate => Diphosphate + UDP-N-acetyl-D-glucosamine  (cytosol)
   Genes: Aeromonas_bestiarum_S9_bc9__testmultiplegenomes.RAST.CDS.3647 and Aeromonas_bestiarum_S9_bc9__testmultiplegenomes.RAST.CDS.3647

11. Phosphoenolpyruvate UDP N acetyl D glucosamine 1 carboxyvinyl transferase, EC 2.5.1.7
   Phosphoenolpyruvate + UDP-N-acetyl-D-glucosamine => Phosphate + UDP-N-acetyl-3-O-(1-carboxyvinyl)-D-glucosamine  (cytosol)
   Genes: Aeromonas_bestiarum_S9_bc9__testmultiplegenomes.RAST.CDS.4014

12. R07658, EC 1.1.1.305
   NAD+ + UDP-D-glucuronate => CO2 + NADH + udp4kp  (cytosol)
   Genes: Aeromonas_bestiarum_S9_bc9__testmultiplegenomes.RAST.CDS.2676

13. R07659, EC 2.6.1.87, 2.6.1.92
   L-Glutamate + udp4kp <=> 2-Oxoglutarate + udpadolarab  (cytosol)
   Genes: Aeromonas_bestiarum_S9_bc9__testmultiplegenomes.RAST.CDS.2674

14. R07660, EC 2.1.2.13
   10-Formyltetrahydrofolate + udpadolarab <=> H+ + 5,6,7,8-Tetrahydrofolate + u5dpb  (cytosol)
   Genes: Aeromonas_bestiarum_S9_bc9__testmultiplegenomes.RAST.CDS.2676

Subsystem: Amino sugar and nucleotide sugar metabolism